# Purine metabolism - Chania multitudinisentens
KEGG pathway sfo00230
Organism: Chania multitudinisentens (Prokaryotes > Bacteria > Enterobacteria > Chania)
Projected from a reference pathway through KEGG orthologs, so not all of it need apply to this organism.
Class: Metabolism > Nucleotide metabolism

De novo purine biosynthesis, PRPP + glutamine => IMP (module M00048, complete in this genome)
1) 5-Phospho-alpha-D-ribose 1-diphosphate + L-Glutamine => 5-Phosphoribosylamine. 5-Phosphoribosylamine + Diphosphate + L-Glutamate <=> L-Glutamine + 5-Phospho-alpha-D-ribose 1-diphosphate + H2O (R01072, EC 2.4.2.14). Catalysed by amidophosphoribosyltransferase: Z042_03520.
2) 5-Phosphoribosylamine => 5'-Phosphoribosylglycinamide. ATP + 5-Phosphoribosylamine + Glycine <=> ADP + Orthophosphate + 5'-Phosphoribosylglycinamide (R04144, EC 6.3.4.13). Catalysed by phosphoribosylamine---glycine ligase: Z042_11030.
3) 5'-Phosphoribosylglycinamide => 5'-Phosphoribosyl-N-formylglycinamide. 10-Formyltetrahydrofolate + 5'-Phosphoribosylglycinamide <=> Tetrahydrofolate + 5'-Phosphoribosyl-N-formylglycinamide (R04325, EC 2.1.2.2). Catalysed by phosphoribosylglycinamide formyltransferase 1: purN (Z042_04690). Alternatively: Formate + ATP + 5'-Phosphoribosylglycinamide <=> ADP + Orthophosphate + 5'-Phosphoribosyl-N-formylglycinamide (R06974, EC 6.3.1.21). Catalysed by phosphoribosylglycinamide formyltransferase 2: Z042_22820.
4) 5'-Phosphoribosyl-N-formylglycinamide => 2-(Formamido)-N1-(5'-phosphoribosyl)acetamidine. ATP + 5'-Phosphoribosyl-N-formylglycinamide + L-Glutamine + H2O <=> ADP + Orthophosphate + 2-(Formamido)-N1-(5'-phosphoribosyl)acetamidine + L-Glutamate (R04463, EC 6.3.5.3). Catalysed by phosphoribosylformylglycinamidine synthase: Z042_05190.
5) 2-(Formamido)-N1-(5'-phosphoribosyl)acetamidine => Aminoimidazole ribotide. ATP + 2-(Formamido)-N1-(5'-phosphoribosyl)acetamidine <=> ADP + Orthophosphate + Aminoimidazole ribotide (R04208, EC 6.3.3.1). Catalysed by phosphoribosylformylglycinamidine cyclo-ligase: Z042_04685.
6) Aminoimidazole ribotide => 5-Carboxyamino-1-(5-phospho-D-ribosyl)imidazole. ATP + Aminoimidazole ribotide + HCO3- <=> ADP + Orthophosphate + 5-Carboxyamino-1-(5-phospho-D-ribosyl)imidazole (R07404, EC 6.3.4.18). Catalysed by 5-(carboxyamino)imidazole ribonucleotide synthase: Z042_19195.
7) 5-Carboxyamino-1-(5-phospho-D-ribosyl)imidazole <=> 1-(5-Phospho-D-ribosyl)-5-amino-4-imidazolecarboxylate (R07405, EC 5.4.99.18). Catalysed by 5-(carboxyamino)imidazole ribonucleotide mutase: purE (Z042_19200).
8) 1-(5-Phospho-D-ribosyl)-5-amino-4-imidazolecarboxylate <=> 1-(5'-Phosphoribosyl)-5-amino-4-(N-succinocarboxamide)-imidazole. ATP + 1-(5-Phospho-D-ribosyl)-5-amino-4-imidazolecarboxylate + L-Aspartate <=> ADP + Orthophosphate + 1-(5'-Phosphoribosyl)-5-amino-4-(N-succinocarboxamide)-imidazole (R04591, EC 6.3.2.6). Catalysed by phosphoribosylaminoimidazole-succinocarboxamide synthase: Z042_04615.
9) 1-(5'-Phosphoribosyl)-5-amino-4-(N-succinocarboxamide)-imidazole <=> 1-(5'-Phosphoribosyl)-5-amino-4-imidazolecarboxamide. 1-(5'-Phosphoribosyl)-5-amino-4-(N-succinocarboxamide)-imidazole <=> Fumarate + 1-(5'-Phosphoribosyl)-5-amino-4-imidazolecarboxamide (R04559, EC 4.3.2.2). Catalysed by adenylosuccinate lyase: Z042_10850, Z042_23610.
10) 1-(5'-Phosphoribosyl)-5-amino-4-imidazolecarboxamide => 1-(5'-Phosphoribosyl)-5-formamido-4-imidazolecarboxamide. 10-Formyltetrahydrofolate + 1-(5'-Phosphoribosyl)-5-amino-4-imidazolecarboxamide <=> Tetrahydrofolate + 1-(5'-Phosphoribosyl)-5-formamido-4-imidazolecarboxamide (R04560, EC 2.1.2.3). Catalysed by phosphoribosylaminoimidazolecarboxamide formyltransferase / IMP cyclohydrolase: purH (Z042_11025).
11) 1-(5'-Phosphoribosyl)-5-formamido-4-imidazolecarboxamide <=> IMP. IMP + H2O <=> 1-(5'-Phosphoribosyl)-5-formamido-4-imidazolecarboxamide (R01127, EC 3.5.4.10). Catalysed by phosphoribosylaminoimidazolecarboxamide formyltransferase / IMP cyclohydrolase: purH.

Guanine ribonucleotide biosynthesis, IMP => GDP,GTP (module M00050, complete in this genome)
1) IMP => Xanthosine 5'-phosphate. IMP + NAD+ + H2O <=> Xanthosine 5'-phosphate + NADH + H+ (R01130, EC 1.1.1.205). Catalysed by IMP dehydrogenase: Z042_04945.
2) Xanthosine 5'-phosphate => GMP. ATP + Xanthosine 5'-phosphate + Ammonia <=> AMP + Diphosphate + GMP (R01230, EC 6.3.5.2). Catalysed by GMP synthase (glutamine-hydrolysing): guaA (Z042_04940), Z042_08870. Alternatively: ATP + Xanthosine 5'-phosphate + L-Glutamine + H2O <=> AMP + Diphosphate + GMP + L-Glutamate (R01231, EC 6.3.5.2). Catalysed by GMP synthase (glutamine-hydrolysing): guaA, Z042_08870.
3) GMP <=> GDP. ATP + GMP <=> ADP + GDP (R00332, EC 2.7.4.8). Catalysed by guanylate kinase: Z042_11600.
4) GDP <=> GTP. ATP + GDP <=> ADP + GTP (R00330, EC 2.7.4.6). Catalysed by nucleoside-diphosphate kinase: Z042_05025.

Adenine ribonucleotide biosynthesis, IMP => ADP,ATP (module M00049, complete in this genome)
1) IMP => N6-(1,2-Dicarboxyethyl)-AMP. GTP + IMP + L-Aspartate <=> GDP + Orthophosphate + N6-(1,2-Dicarboxyethyl)-AMP (R01135, EC 6.3.4.4). Catalysed by adenylosuccinate synthase: Z042_14950.
2) N6-(1,2-Dicarboxyethyl)-AMP => AMP. N6-(1,2-Dicarboxyethyl)-AMP <=> Fumarate + AMP (R01083, EC 4.3.2.2). Catalysed by adenylosuccinate lyase: Z042_10850, Z042_23610.
3) AMP <=> ADP. ATP + AMP <=> 2 ADP (R00127, EC 2.7.4.3). Catalysed by adenylate kinase: adk (Z042_19075).
4) ADP <=> ATP. ATP + NDP <=> ADP + Nucleoside triphosphate (R00331, EC 2.7.4.6). Catalysed by nucleoside-diphosphate kinase: Z042_05025.

Deoxyribonucleotide biosynthesis, ADP/GDP/CDP/UDP => dATP/dGTP/dCTP/dUTP (module M00053, complete in this genome)
1) ADP => dADP. dADP + Thioredoxin disulfide + H2O <=> Thioredoxin + ADP (R02017, EC 1.17.4.1). Catalysed by ribonucleoside-diphosphate reductase alpha chain: Z042_03180; ribonucleoside-diphosphate reductase beta chain: Z042_03185.
2) dADP <=> dATP. ATP + dADP <=> ADP + dATP (R01137, EC 2.7.4.6). Catalysed by nucleoside-diphosphate kinase: Z042_05025.
3) New starting compound: GDP => dGDP. dGDP + Thioredoxin disulfide + H2O <=> GDP + Thioredoxin (R02019, EC 1.17.4.1). Catalysed by ribonucleoside-diphosphate reductase alpha chain: Z042_03180; ribonucleoside-diphosphate reductase beta chain: Z042_03185.
4) dGDP <=> dGTP. ATP + dGDP <=> ADP + dGTP (R01857, EC 2.7.4.6). Catalysed by nucleoside-diphosphate kinase: Z042_05025.
5) New starting compound: CDP => dCDP. dCDP + Thioredoxin disulfide + H2O <=> Thioredoxin + CDP (R02024, EC 1.17.4.1). Catalysed by ribonucleoside-diphosphate reductase alpha chain: Z042_03180; ribonucleoside-diphosphate reductase beta chain: Z042_03185.
6) dCDP => dCTP. ATP + dCDP <=> ADP + dCTP (R02326, EC 2.7.4.6). Catalysed by nucleoside-diphosphate kinase: Z042_05025.
7) New starting compound: UDP => dUDP. dUDP + Thioredoxin disulfide + H2O <=> Thioredoxin + UDP (R02018, EC 1.17.4.1). Catalysed by ribonucleoside-diphosphate reductase alpha chain: Z042_03180; ribonucleoside-diphosphate reductase beta chain: Z042_03185.
8) dUDP => dUTP. ATP + dUDP <=> ADP + dUTP (R02331, EC 2.7.4.6). Catalysed by nucleoside-diphosphate kinase: Z042_05025.

Adenine ribonucleotide degradation, AMP => Urate (module M00958, partly present)
1) AMP => IMP. Reaction R00181. No gene is listed for this step.
2) IMP => Inosine. IMP + H2O <=> Inosine + Orthophosphate (R01126, EC 3.1.3.5, 3.1.3.-). Catalysed by 5'-nucleotidase: Z042_19715; 5'/3'-nucleotidase: Z042_16565, surE (Z042_17980); 5'-nucleotidase / UDP-sugar diphosphatase: ushA (Z042_19100); GMP/IMP 5'-nucleotidase: Z042_10230.
3) From the substrate of step 1: AMP => Adenosine. AMP + H2O <=> Adenosine + Orthophosphate (R00183, EC 3.1.3.5). Catalysed by 5'-nucleotidase: Z042_19715; 5'/3'-nucleotidase: Z042_16565, surE; 5'-nucleotidase / UDP-sugar diphosphatase: ushA.
4) Adenosine => Inosine. Adenosine + H2O <=> Inosine + Ammonia (R01560, EC 3.5.4.4). Catalysed by adenosine deaminase: Z042_24570; purine-nucleoside/S-methyl-5'-thioadenosine phosphorylase / adenosine deaminase: Z042_18215.
5) Inosine <=> Hypoxanthine. Inosine + Orthophosphate <=> Hypoxanthine + alpha-D-Ribose 1-phosphate (R01863, EC 2.4.2.1). Catalysed by purine-nucleoside phosphorylase: Z042_08135; purine-nucleoside phosphorylase: deoD (Z042_16945); purine-nucleoside/S-methyl-5'-thioadenosine phosphorylase / adenosine deaminase: Z042_18215; purine/pyrimidine-nucleoside phosphorylase: Z042_18550.
6) Hypoxanthine => Xanthine. Reaction R01768 or R01769. No gene is listed for this step.
7) Xanthine => Urate. Reaction R02103 or R02107. No gene is listed for this step.

Guanine ribonucleotide degradation, GMP => Urate (module M00959, partly present)
1) GMP => Guanosine. GMP + H2O <=> Guanosine + Orthophosphate (R01227, EC 3.1.3.5, 3.1.3.-). Catalysed by 5'-nucleotidase: Z042_19715; 5'/3'-nucleotidase: Z042_16565, surE; 5'-nucleotidase / UDP-sugar diphosphatase: ushA; GMP/IMP 5'-nucleotidase: Z042_10230.
2) Guanosine <=> Guanine. Guanosine + Orthophosphate <=> Guanine + alpha-D-Ribose 1-phosphate (R02147, EC 2.4.2.1). Catalysed by purine-nucleoside phosphorylase: Z042_08135; purine-nucleoside phosphorylase: deoD; purine-nucleoside/S-methyl-5'-thioadenosine phosphorylase / adenosine deaminase: Z042_18215; purine/pyrimidine-nucleoside phosphorylase: Z042_18550.
3) Guanine => Xanthine. Reaction R01676. No gene is listed for this step.
4) Xanthine => Urate. Reaction R02103 or R02107. No gene is listed for this step.

Further reactions
* 5-Hydroxyisourate => 5-Hydroxy-2-oxo-4-ureido-2,5-dihydro-1H-imidazole-5-carboxylate. 5-Hydroxyisourate + H2O <=> 5-Hydroxy-2-oxo-4-ureido-2,5-dihydro-1H-imidazole-5-carboxylate (R06601, EC 3.5.2.17). Catalysed by 5-hydroxyisourate hydrolase: Z042_13185.
* D-Ribose 5-phosphate => 5-Phospho-alpha-D-ribose 1-diphosphate. ATP + D-Ribose 5-phosphate <=> AMP + 5-Phospho-alpha-D-ribose 1-diphosphate (R01049, EC 2.7.6.1). Catalysed by ribose-phosphate pyrophosphokinase: Z042_01195.
* 1-(5'-Phosphoribosyl)-5-amino-4-imidazolecarboxamide <=> 5-Amino-4-imidazolecarboxyamide. 1-(5'-Phosphoribosyl)-5-amino-4-imidazolecarboxamide + Diphosphate <=> 5-Amino-4-imidazolecarboxyamide + 5-Phospho-alpha-D-ribose 1-diphosphate (R04378, EC 2.4.2.7). Catalysed by adenine phosphoribosyltransferase: Z042_19050.
* AMP => Adenine. AMP + H2O <=> Adenine + D-Ribose 5-phosphate (R00182, EC 3.2.2.4). Catalysed by AMP nucleosidase: Z042_02350; pyrimidine/purine-5'-nucleotide nucleosidase: Z042_06065.
* Hypoxanthine => IMP. IMP + Diphosphate <=> Hypoxanthine + 5-Phospho-alpha-D-ribose 1-diphosphate (R01132, EC 2.4.2.8). Catalysed by hypoxanthine phosphoribosyltransferase: Z042_07175, Z042_08810.
* Adenine <=> Deoxyadenosine. Deoxyadenosine + Orthophosphate <=> Adenine + 2-Deoxy-D-ribose 1-phosphate (R02557, EC 2.4.2.1). Catalysed by purine-nucleoside phosphorylase: Z042_08135; purine-nucleoside phosphorylase: deoD.
* dAMP <=> dADP. ATP + dAMP <=> ADP + dADP (R01547, EC 2.7.4.3). Catalysed by adenylate kinase: adk.
* dAMP <=> Deoxyadenosine. dAMP + H2O <=> Deoxyadenosine + Orthophosphate (R02088, EC 3.1.3.5, 3.1.3.89). Catalysed by 5'-nucleotidase: Z042_19715; 5'/3'-nucleotidase: Z042_16565, surE; 5'-deoxynucleotidase: Z042_03330; 5'-nucleotidase / UDP-sugar diphosphatase: ushA.
* Deoxyadenosine => Deoxyinosine. Deoxyadenosine + H2O <=> Deoxyinosine + Ammonia (R02556, EC 3.5.4.4). Catalysed by adenosine deaminase: Z042_24570.
* Deoxyinosine <=> Hypoxanthine. Deoxyinosine + Orthophosphate <=> Hypoxanthine + 2-Deoxy-D-ribose 1-phosphate (R02748, EC 2.4.2.1). Catalysed by purine-nucleoside phosphorylase: Z042_08135; purine-nucleoside phosphorylase: deoD.
* AMP <=> Adenine. AMP + Diphosphate <=> Adenine + 5-Phospho-alpha-D-ribose 1-diphosphate (R00190, EC 2.4.2.7). Catalysed by adenine phosphoribosyltransferase: Z042_19050.
* Adenosine <=> Adenine. Adenosine + Orthophosphate <=> Adenine + alpha-D-Ribose 1-phosphate (R01561, EC 2.4.2.1). Catalysed by purine-nucleoside phosphorylase: Z042_08135; purine-nucleoside phosphorylase: deoD; purine-nucleoside/S-methyl-5'-thioadenosine phosphorylase / adenosine deaminase: Z042_18215; purine/pyrimidine-nucleoside phosphorylase: Z042_18550.
* Xanthine => Xanthosine 5'-phosphate. Xanthosine 5'-phosphate + Diphosphate <=> Xanthine + 5-Phospho-alpha-D-ribose 1-diphosphate (R02142, EC 2.4.2.22, 2.4.2.8). Catalysed by hypoxanthine phosphoribosyltransferase: Z042_07175, Z042_08810; xanthine phosphoribosyltransferase: Z042_18440.
* Xanthosine 5'-phosphate => Xanthosine. Xanthosine 5'-phosphate + H2O <=> Xanthosine + Orthophosphate (R02719, EC 3.1.3.5). Catalysed by 5'-nucleotidase: Z042_19715; 5'/3'-nucleotidase: Z042_16565, surE; 5'-nucleotidase / UDP-sugar diphosphatase: ushA.
* Xanthosine <=> Xanthine. Xanthosine + Orthophosphate <=> Xanthine + alpha-D-Ribose 1-phosphate (R02297, EC 2.4.2.1). Catalysed by purine-nucleoside phosphorylase: Z042_08135; purine-nucleoside phosphorylase: deoD; purine/pyrimidine-nucleoside phosphorylase: Z042_18550.
* Allantoate => (S)-Ureidoglycine. Allantoate + H2O <=> (S)-Ureidoglycine + Ammonia + CO2 (R02423, EC 3.5.3.9). Catalysed by allantoate deiminase: Z042_06885, Z042_18305.
* (S)-Ureidoglycine => (S)-Ureidoglycolate. (S)-Ureidoglycine + H2O <=> (S)-Ureidoglycolate + Ammonia (R05554, EC 3.5.3.26). Catalysed by (S)-ureidoglycine aminohydrolase: Z042_06875.
* (S)-Ureidoglycolate => Oxalureate. (S)-Ureidoglycolate + NAD+ <=> Oxalureate + NADH + H+ (R02935, EC 1.1.1.350). Catalysed by ureidoglycolate dehydrogenase (NAD+): Z042_06890.
* Oxalureate => Oxamate + Carbamoyl phosphate. Carbamoyl phosphate + Oxamate <=> Orthophosphate + Oxalureate (R02937, EC 2.1.3.5). Catalysed by oxamate carbamoyltransferase subunit AllF: Z042_06895, Z042_13045; oxamate carbamoyltransferase subunit AllG: Z042_06900; oxamate carbamoyltransferase subunit AllH: Z042_06905.
* Carbamoyl phosphate => HCO3- + Ammonia. ATP + Ammonia + HCO3- <=> ADP + Carbamoyl phosphate + H2O (R00150, EC 2.7.2.2). Catalysed by carbamate kinase: Z042_06475, Z042_06910, Z042_13055, Z042_16000.
* (S)-Ureidoglycolate => Oxalureate. (S)-Ureidoglycolate + NADP+ <=> Oxalureate + NADPH + H+ (R02936, EC 1.1.1.154). Catalysed by ureidoglycolate dehydrogenase (NAD+): Z042_06890.
* (S)-Ureidoglycine => Glycine + Oxalureate. (S)-Ureidoglycine + Glyoxylate <=> Glycine + Oxalureate (R10908, EC 2.6.1.112). Catalysed by (S)-ureidoglycine---glyoxylate transaminase: Z042_18300.
* P1,P4-Bis(5'-adenosyl)tetraphosphate => ADP. P1,P4-Bis(5'-adenosyl)tetraphosphate + H2O <=> 2 ADP (R00125, EC 3.6.1.41). Catalysed by bis(5'-nucleosyl)-tetraphosphatase (symmetrical): apaH (Z042_17185).
* ATP => AMP. ATP + H2O <=> AMP + Diphosphate (R00087, EC 3.6.1.9). Catalysed by nucleoside triphosphate diphosphatase: mazG (Z042_17725).
* ATP => 3',5'-Cyclic AMP. ATP <=> 3',5'-Cyclic AMP + Diphosphate (R00089, EC 4.6.1.1). Catalysed by adenylate cyclase, class 1: cyaA (Z042_12900).
* 3',5'-Cyclic AMP => AMP. 3',5'-Cyclic AMP + H2O <=> AMP (R00191, EC 3.1.4.17, 3.1.4.53). Catalysed by 3',5'-cyclic-nucleotide phosphodiesterase: Z042_19865; 3',5'-cyclic-AMP phosphodiesterase: Z042_08185.
* ATP => dATP. ATP + Formate <=> dATP + CO2 + H2O (R11634, EC 1.1.98.6). Catalysed by ribonucleoside-triphosphate reductase (formate): Z042_15845.
* GMP => IMP. IMP + Ammonia + NADP+ <=> GMP + NADPH + H+ (R01134, EC 1.7.1.7). Catalysed by GMP reductase: Z042_17645.
* Guanine => GMP. GMP + Diphosphate <=> Guanine + 5-Phospho-alpha-D-ribose 1-diphosphate (R01229, EC 2.4.2.22, 2.4.2.8). Catalysed by hypoxanthine phosphoribosyltransferase: Z042_07175, Z042_08810; xanthine phosphoribosyltransferase: Z042_18440.
* dGTP => dGMP. dGTP + H2O <=> dGMP + Diphosphate (R01855, EC 3.6.1.-). Catalysed by XTP/dITP diphosphohydrolase: Z042_07335.
* dGMP <=> Deoxyguanosine. dGMP + H2O <=> Deoxyguanosine + Orthophosphate (R01968, EC 3.1.3.5, 3.1.3.89). Catalysed by 5'-nucleotidase: Z042_19715; 5'/3'-nucleotidase: Z042_16565, surE; 5'-deoxynucleotidase: Z042_03330; 5'-nucleotidase / UDP-sugar diphosphatase: ushA.
* dGMP <=> dGDP. ATP + dGMP <=> ADP + dGDP (R02090, EC 2.7.4.8). Catalysed by guanylate kinase: Z042_11600.
* N6-Succino-2-amino-2'-deoxyadenylate => dZMP. N6-Succino-2-amino-2'-deoxyadenylate <=> dZMP + Fumarate (R12851, EC 4.3.2.2). Catalysed by adenylosuccinate lyase: Z042_10850, Z042_23610.
* dZMP => dZDP. dZMP + ATP <=> dZDP + ADP (R12852, EC 2.7.4.8). Catalysed by guanylate kinase: Z042_11600.
* dZDP => dZTP. dZDP + ATP <=> dZTP + ADP (R12853, EC 2.7.4.6). Catalysed by nucleoside-diphosphate kinase: Z042_05025.
* Deoxyguanosine <=> Guanine. Deoxyguanosine + Orthophosphate <=> Guanine + 2-Deoxy-D-ribose 1-phosphate (R01969, EC 2.4.2.1). Catalysed by purine-nucleoside phosphorylase: Z042_08135; purine-nucleoside phosphorylase: deoD.
* dGTP => Deoxyguanosine. dGTP + H2O <=> Deoxyguanosine + Triphosphate (R01856, EC 3.1.5.1). Catalysed by dGTPase: Z042_17700.
* GTP => GMP. GTP + H2O <=> GMP + Diphosphate (R00426, EC 3.6.1.9). Catalysed by nucleoside triphosphate diphosphatase: mazG.
* GTP => Guanosine 3'-diphosphate 5'-triphosphate. ATP + GTP <=> AMP + Guanosine 3'-diphosphate 5'-triphosphate (R00429, EC 2.7.6.5). Catalysed by GTP pyrophosphokinase: relA (Z042_17720); GTP diphosphokinase / guanosine-3',5'-bis(diphosphate) 3'-diphosphatase: Z042_11610.
* Guanosine 3'-diphosphate 5'-triphosphate <=> Guanosine 3',5'-bis(diphosphate). Guanosine 3'-diphosphate 5'-triphosphate + H2O <=> Guanosine 3',5'-bis(diphosphate) + Orthophosphate (R03409, EC 3.6.1.11, 3.6.1.40). Catalysed by exopolyphosphatase / guanosine-5'-triphosphate,3'-diphosphate pyrophosphatase: Z042_04725, Z042_12780.
* Guanosine 3',5'-bis(diphosphate) <=> GDP. Guanosine 3',5'-bis(diphosphate) + H2O <=> GDP + Diphosphate (R00336, EC 3.1.7.2). Catalysed by GTP diphosphokinase / guanosine-3',5'-bis(diphosphate) 3'-diphosphatase: Z042_11610.
* GTP => 3',5'-Cyclic GMP. GTP <=> 3',5'-Cyclic GMP + Diphosphate (R00434, EC 4.6.1.1). Catalysed by adenylate cyclase, class 1: cyaA.
* 3',5'-Cyclic GMP => GMP. 3',5'-Cyclic GMP + H2O <=> GMP (R01234, EC 3.1.4.17). Catalysed by 3',5'-cyclic-nucleotide phosphodiesterase: Z042_19865.
* GTP => dGTP. GTP + Formate <=> dGTP + CO2 + H2O (R11633, EC 1.1.98.6). Catalysed by ribonucleoside-triphosphate reductase (formate): Z042_15845.
* ITP => IDP. ITP + H2O <=> IDP + Orthophosphate (R00719, EC 3.6.1.73). Catalysed by inosine/xanthosine triphosphatase: yjjX (Z042_17010).
* IDP <=> ITP. ATP + IDP <=> ADP + ITP (R00722, EC 2.7.4.6). Catalysed by nucleoside-diphosphate kinase: Z042_05025.
* ITP => IMP. ITP + H2O <=> IMP + Diphosphate (R00720, EC 3.6.1.66). Catalysed by XTP/dITP diphosphohydrolase: Z042_07335; nucleoside triphosphate diphosphatase: mazG.
* ADP-ribose => D-Ribose 5-phosphate. ADP-ribose + H2O <=> AMP + D-Ribose 5-phosphate (R01054, EC 3.6.1.13, 3.6.1.-). Catalysed by ADP-ribose diphosphatase: nudF (Z042_08195); ADP compounds hydrolase: nudE (Z042_10220).
* alpha-D-Ribose 1-phosphate <=> D-Ribose 5-phosphate (R01057, EC 5.4.2.2, 5.4.2.7). Catalysed by phosphoglucomutase: Z042_19805; phosphopentomutase: Z042_15915, Z042_16940.
* XTP => Xanthosine 5'-phosphate. XTP + H2O <=> Xanthosine 5'-phosphate + Diphosphate (R02720, EC 3.6.1.66). Catalysed by XTP/dITP diphosphohydrolase: Z042_07335.
* dIDP <=> dITP. ATP + dIDP <=> ADP + dITP (R03530, EC 2.7.4.6). Catalysed by nucleoside-diphosphate kinase: Z042_05025.
* dITP => 2'-Deoxyinosine 5'-phosphate. dITP + H2O <=> 2'-Deoxyinosine 5'-phosphate + Diphosphate (R03531, EC 3.6.1.66). Catalysed by XTP/dITP diphosphohydrolase: Z042_07335.
* 2',3'-Cyclic AMP => 3'-AMP. 2',3'-Cyclic AMP + H2O <=> 3'-AMP (R03537, EC 3.1.4.16). Catalysed by 2',3'-cyclic-nucleotide 2'-phosphodiesterase / 3'-nucleotidase: cpdB (Z042_15030).
* 3'-AMP => Adenosine. 3'-AMP + H2O <=> Adenosine + Orthophosphate (R01562, EC 3.1.3.6). Catalysed by 2',3'-cyclic-nucleotide 2'-phosphodiesterase / 3'-nucleotidase: cpdB; 5'/3'-nucleotidase: Z042_16565, surE.
* 2',3'-Cyclic GMP => Guanosine 3'-phosphate. 2',3'-Cyclic GMP + H2O <=> Guanosine 3'-phosphate (R05135, EC 3.1.4.16). Catalysed by 2',3'-cyclic-nucleotide 2'-phosphodiesterase / 3'-nucleotidase: cpdB.
* Guanosine 3'-phosphate => Guanosine. Guanosine 3'-phosphate + H2O <=> Guanosine + Orthophosphate (R02148, EC 3.1.3.6). Catalysed by 2',3'-cyclic-nucleotide 2'-phosphodiesterase / 3'-nucleotidase: cpdB; 5'/3'-nucleotidase: Z042_16565, surE.
* Sulfate => Adenylyl sulfate. ATP + Sulfate <=> Diphosphate + Adenylyl sulfate (R00529, EC 2.7.7.4). Catalysed by sulfate adenylyltransferase subunit 1: cysN (Z042_17930); sulfate adenylyltransferase subunit 2: Z042_17925.
* Adenylyl sulfate => 3'-Phosphoadenylyl sulfate. ATP + Adenylyl sulfate <=> ADP + 3'-Phosphoadenylyl sulfate (R00509, EC 2.7.1.25). Catalysed by adenylylsulfate kinase: Z042_17935.

Modules complete in this genome
* De novo purine biosynthesis, PRPP + glutamine => IMP (M00048)
* Adenine ribonucleotide biosynthesis, IMP => ADP,ATP (M00049)
* Guanine ribonucleotide biosynthesis, IMP => GDP,GTP (M00050)
* Deoxyribonucleotide biosynthesis, ADP/GDP/CDP/UDP => dATP/dGTP/dCTP/dUTP (M00053)
* PRPP biosynthesis, ribose-5P => PRPP (M00005)
